A KEGG organism pathway
Organism: Paraglaciecola psychrophila (Prokaryotes > Bacteria > other Gammaproteobacteria > Paraglaciecola)
Projected from a reference pathway through KEGG orthologs, so not all of it need apply to this organism.

## Interactions and regulation (reference wiring, genes placed by orthology)
- C427_0588 [ampC] inhibits beta-Lactam antibiotics.
- beta-Lactam antibiotics indirectly activates ampG.
- ampG indirectly activates C427_3121 [nagZ]/C427_4300 [nagZ]/C427_4326 [nagZ].

## Genes
- ampG (C427_4938): muropeptide permease AmpG [K08218]
- C427_3121: glycoside hydrolase family protein [K01207; EC 3.2.1.52]
- C427_4300: hypothetical protein [K01207; EC 3.2.1.52]
- C427_4326: glycoside hydrolase [K01207; EC 3.2.1.52]
- C427_0588: beta-lactamase [K01467; EC 3.5.2.6]

This pathway is beta-Lactam resistance - Paraglaciecola psychrophila.
KEGG pathway gps01501
Class: Human Diseases > Drug resistance: antimicrobial

The beta-lactam antibiotics are the most widely used group of antibiotics, which exert their effect by interfering with the structural crosslinking of peptidoglycans in bacterial cell walls. Over the past decades, a rapid increase in the number of beta-lactam-resistant clinical isolates is observed. Bacterial resistance to beta-lactam antibiotics can be achieved by any of the following strategies: producing inactivating enzymes called beta-lactamases, altering the beta-lactam targets of penicillin-binding proteins (PBPs), reducing transport of beta-lactams into the periplasmic space via changes in porins, and using the mechanisms for exclusion of beta-lactams by way of efflux pumps. Resistance may result from intrinsic properties of organisms, through gene mutations, and through plasmid- and transposon-specified genes.
